One subsystem of AGORA2 Bacillus pumilus SAFR 032, a genome-scale metabolic model of Bacillus pumilus SAFR 032, version 2.01: 13 reactions and 17 genes.

1. 4-amino-5-hydroxymethyl-2-methylpyrimidine synthetase
   5-amino-1-(5-phospho-D-ribosyl)imidazole + H2O -> 4-Amino-5-hydroxymethyl-2-methylpyrimidine + glycolaldehyde + 0.5 O2 + phosphate  (cytosol)
   Genes: thiC [BPUM_RS12050]

2. hydroxymethylpyrimidine kinase (ATP), EC 2.7.1.49
   4-Amino-5-hydroxymethyl-2-methylpyrimidine + ATP -> 4-Amino-2-methyl-5-phosphomethylpyrimidine + ADP + H+  (cytosol)
   Genes: thiD [BPUM_RS05645]

3. phosphomethylpyrimidine kinase, EC 2.7.4.7
   4-Amino-2-methyl-5-phosphomethylpyrimidine + ATP -> 2-Methyl-4-amino-5-hydroxymethylpyrimidine diphosphate + ADP  (cytosol)
   Genes: thiD [BPUM_RS05645]

4. thiamine-phosphate diphosphorylase, EC 2.5.1.3
   2-Methyl-4-amino-5-hydroxymethylpyrimidine diphosphate + 4-Methyl-5-(2-phosphoethyl)-thiazole + H+ -> Diphosphate + Thiamin monophosphate  (cytosol)
   Genes: thiE [BPUM_RS17260] or tenI [BPUM_RS05620]

5. thiamine-phosphate kinase, EC 2.7.4.16
   ATP + Thiamin monophosphate -> ADP + Thiamine diphosphate  (cytosol)
   Genes: thiL [WP_012009069.1] or thiL [BPUM_RS02745]

6. Thiamin Pyrophosphatase, EC 3.6.1.-, 3.6.1.15
   H2O + Thiamine diphosphate -> H+ + phosphate + Thiamin monophosphate  (cytosol)
   Genes: WP_012010808.1

7. 4-amino-2-methyl-5-phosphomethylpyrimidine synthetase
   5-amino-1-(5-phospho-D-ribosyl)imidazole + H2O + NAD+ -> 4-Amino-2-methyl-5-phosphomethylpyrimidine + 2 Formate + 3 H+ + NADH  (cytosol)

8. Glycine oxidase, EC 1.4.3.19
   Glycine + O2 -> Hydrogen peroxide + Iminoglycine  (cytosol)
   Genes: thiO [BPUM_RS05625] or thiO [WP_012009589.1]

9. Glycine oxidase, EC 1.4.3.19, 1.4.3.3
   Glycine + H2O + O2 -> glyoxylate + Hydrogen peroxide + Ammonium  (cytosol)
   Genes: thiO [BPUM_RS05625] or thiO [WP_012009589.1]

10. thiazole phosphate synthesis
   ATP + L-cysteine + 1-deoxy-D-xylulose 5-phosphate + L-tyrosine -> 4-Hydroxy-benzyl alcohol + 4-Methyl-5-(2-phosphoethyl)-thiazole + L-alanine + AMP + CO2 + H2O + H+ + Diphosphate  (cytosol)
   Genes: unknown gene and (BPUM_RS05640 or BPUM_RS06690) and (BPUM_RS11915 or BPUM_RS11915 [WP_012010725.1] or BPUM_RS14625 [WP_012011182.1]) and BPUM_RS05635 and thiS [BPUM_RS05630] and unknown gene

11. Thiamin Pyrophosphokinase (Ec 2.7.6.2)
   ATP + Thiamin -> AMP + H+ + Thiamine diphosphate  (cytosol)
   Genes: BPUM_RS07460

12. thiaminase, EC 3.5.99.2
   H2O + Thiamin -> 4-Amino-5-hydroxymethyl-2-methylpyrimidine + 4-Methyl-5-(2-hydroxyethyl)-thiazole + H+  (cytosol)
   Genes: (tenA [BPUM_RS17705] or tenA [BPUM_RS05615]) or (nagB [BPUM_RS15620] or nagB [WP_012011381.1])

13. hydroxyethylthiazole kinase, EC 2.7.1.50
   4-Methyl-5-(2-hydroxyethyl)-thiazole + ATP -> 4-Methyl-5-(2-phosphoethyl)-thiazole + ADP + H+  (cytosol)
   Genes: thiM [WP_012011689.1] or thiM [BPUM_RS17265]

Subsystem: Thiamine metabolism